A KEGG organism pathway
Organism: Acidiphilium multivorum (Prokaryotes > Bacteria > Alphaproteobacteria > Acidiphilium)
Derived from the reference map by orthology, which does not show that the pathway is active here.
Only part of this genome's gene assignments is listed here.

[Reaction sequence 1 (genes listed for only part of it)]
(1) Phosphoenolpyruvate + D-Erythrose 4-phosphate => 2-Dehydro-3-deoxy-D-arabino-heptonate 7-phosphate. Reaction R01826.
(2) 2-Dehydro-3-deoxy-D-arabino-heptonate 7-phosphate => 3-Dehydroquinate. 2-Dehydro-3-deoxy-D-arabino-heptonate 7-phosphate <=> 3-Dehydroquinate + Orthophosphate (R03083, EC 4.2.3.4). Catalysed by shikimate kinase / 3-dehydroquinate synthase: aroK_aroB (ACMV_15130).
(3) 3-Dehydroquinate <=> 3-Dehydroshikimate. 3-Dehydroquinate <=> 3-Dehydroshikimate + H2O (R03084, EC 4.2.1.10). Catalysed by 3-dehydroquinate dehydratase II: aroQ (ACMV_27030).
(4) 3-Dehydroshikimate <=> Shikimate. Shikimate + NADP+ <=> 3-Dehydroshikimate + NADPH + H+ (R02413, EC 1.1.1.25). Catalysed by shikimate dehydrogenase: aroE (ACMV_30910).
(5) Shikimate => Shikimate 3-phosphate. ATP + Shikimate <=> ADP + Shikimate 3-phosphate (R02412, EC 2.7.1.71). Catalysed by shikimate kinase / 3-dehydroquinate synthase: aroK_aroB.
(6) Shikimate 3-phosphate <=> 5-O-(1-Carboxyvinyl)-3-phosphoshikimate. Phosphoenolpyruvate + Shikimate 3-phosphate <=> Orthophosphate + 5-O-(1-Carboxyvinyl)-3-phosphoshikimate (R03460, EC 2.5.1.19). Catalysed by 3-phosphoshikimate 1-carboxyvinyltransferase: aroA (ACMV_00310).
(7) 5-O-(1-Carboxyvinyl)-3-phosphoshikimate => Chorismate. 5-O-(1-Carboxyvinyl)-3-phosphoshikimate <=> Chorismate + Orthophosphate (R01714, EC 4.2.3.5). Catalysed by chorismate synthase: aroC (ACMV_13660).

[Reaction sequence 2]
(1) Chorismate => Anthranilate. Chorismate + Ammonia <=> Anthranilate + Pyruvate + H2O (R00985, EC 4.1.3.27). Catalysed by anthranilate synthase component I: trpE (ACMV_12750); anthranilate synthase/phosphoribosyltransferase: trpG_trpD (ACMV_12740). Alternatively: Chorismate + L-Glutamine <=> Anthranilate + Pyruvate + L-Glutamate (R00986, EC 4.1.3.27). Catalysed by anthranilate synthase component I: trpE; anthranilate synthase/phosphoribosyltransferase: trpG_trpD.
(2) Anthranilate <=> N-(5-Phospho-D-ribosyl)anthranilate. N-(5-Phospho-D-ribosyl)anthranilate + Diphosphate <=> Anthranilate + 5-Phospho-alpha-D-ribose 1-diphosphate (R01073, EC 2.4.2.18). Catalysed by anthranilate synthase/phosphoribosyltransferase: trpG_trpD.
(3) N-(5-Phospho-D-ribosyl)anthranilate <=> 1-(2-Carboxyphenylamino)-1-deoxy-D-ribulose 5-phosphate (R03509, EC 5.3.1.24). Catalysed by phosphoribosylanthranilate isomerase: trpF (ACMV_17680).
(4) 1-(2-Carboxyphenylamino)-1-deoxy-D-ribulose 5-phosphate <=> Indoleglycerol phosphate. 1-(2-Carboxyphenylamino)-1-deoxy-D-ribulose 5-phosphate <=> Indoleglycerol phosphate + CO2 + H2O (R03508, EC 4.1.1.48). Catalysed by indole-3-glycerol phosphate synthase: trpC (ACMV_12730).
(5) Indoleglycerol phosphate <=> L-Tryptophan. L-Serine + Indoleglycerol phosphate <=> L-Tryptophan + D-Glyceraldehyde 3-phosphate + H2O (R02722, EC 4.2.1.20). Catalysed by tryptophan synthase alpha chain: trpA (ACMV_13750); tryptophan synthase beta chain: trpB (ACMV_13740).

[Further reactions]
- Prephenate => Phenylpyruvate. Prephenate <=> Phenylpyruvate + H2O + CO2 (R01373, EC 4.2.1.51). Catalysed by prephenate dehydratase: pheA (ACMV_12270).
- Phenylpyruvate <=> L-Phenylalanine. L-Phenylalanine + 2-Oxoglutarate <=> Phenylpyruvate + L-Glutamate (R00694, EC 2.6.1.1, 2.6.1.9). Catalysed by aspartate aminotransferase: aatA (ACMV_01280), aatA (ACMV_11320); histidinol-phosphate aminotransferase: hisC (ACMV_05340).
- 3-(4-Hydroxyphenyl)pyruvate <=> L-Tyrosine. L-Tyrosine + 2-Oxoglutarate <=> 3-(4-Hydroxyphenyl)pyruvate + L-Glutamate (R00734, EC 2.6.1.1, 2.6.1.9). Catalysed by aspartate aminotransferase: aatA; histidinol-phosphate aminotransferase: hisC.
- L-Arogenate => L-Phenylalanine. L-Arogenate <=> L-Phenylalanine + H2O + CO2 (R00691, EC 4.2.1.51). Catalysed by prephenate dehydratase: pheA.
- Indoleglycerol phosphate <=> Indole. Indoleglycerol phosphate <=> Indole + D-Glyceraldehyde 3-phosphate (R02340, EC 4.2.1.20). Catalysed by tryptophan synthase alpha chain: trpA; tryptophan synthase beta chain: trpB.
- Indole => L-Tryptophan. L-Serine + Indole <=> L-Tryptophan + H2O (R00674, EC 4.2.1.20). Catalysed by tryptophan synthase alpha chain: trpA; tryptophan synthase beta chain: trpB.

This pathway is Phenylalanine, tyrosine and tryptophan biosynthesis - Acidiphilium multivorum.
KEGG pathway amv00400
Class: Metabolism > Amino acid metabolism

[Modules complete in this genome]
- Shikimate pathway, phosphoenolpyruvate + erythrose-4P => chorismate (M00022)
- Tryptophan biosynthesis, chorismate => tryptophan (M00023)
